Gut microbiome atlas model msp_0850: Chloroalkane and chloroalkene degradation
Organism: unclassified Clostridiales 5 (metagenomic species pangenome msp_0850)
3 reactions.
The model file names no subsystems; reactions are grouped by the subsystem or pathway that their identifiers have in BiGG, VMH, KEGG or MetaCyc, so a group may be only a fragment of its pathway.

- H2O + ATP + H+ + Ethyne + Reducedferredoxin <-> ADP + Phosphate + Ethylene + Oxidizedferredoxin in the cytosol. rxn06926 (EC 1.18.6.1), no gene assigned.
- NAD + trans-3-Chloro-2-propene-1-ol <-> NADH + H+ + 3-Chloroallyl aldehyde in the cytosol. trans-3-Chloro-2-propene-1-ol:NAD+ oxidoreductase (EC 1.1.1.1), no gene assigned.
- NAD + cis-3-Chloro-2-propene-1-ol <-> NADH + H+ + cis-3-Chloroallyl aldehyde in the cytosol. cis-3-Chloro-2-propene-1-ol:NAD+ oxidoreductase (EC 1.1.1.1), no gene assigned.